Tetrahydrofolate biosynthesis in Peptoniphilus indolicus ATCC 29427

Class: Cofactor biosynthesis. Proteins placed by automatic annotation (unreviewed entries).

Sub-pathway: 2-amino-4-hydroxy-6-hydroxymethyl-7,8-dihydropteridine diphosphate from 7,8-dihydroneopterin triphosphate
Step 4 of 4: 2-amino-4-hydroxy-6-hydroxymethyldihydropteridine diphosphokinase (EC 2.7.6.3); dihydroneopterin aldolase (EC 4.1.2.25). Genes: sulD (HMPREF9129_2141, G4D6W1)
  6-hydroxymethyl-7,8-dihydropterin + ATP = (7,8-dihydropterin-6-yl)methyl diphosphate + AMP + H(+) [RHEA:11412]
  7,8-dihydroneopterin = 6-hydroxymethyl-7,8-dihydropterin + glycolaldehyde [RHEA:10540]

Sub-pathway: 7,8-dihydrofolate from 2-amino-4-hydroxy-6-hydroxymethyl-7,8-dihydropteridine diphosphate and 4-aminobenzoate
Step 1 of 2: dihydropteroate synthase (EC 2.5.1.15). Genes: folP (HMPREF9129_0254, G4D1H4)
  (7,8-dihydropterin-6-yl)methyl diphosphate + 4-aminobenzoate = 7,8-dihydropteroate + diphosphate [RHEA:19949]

Not placed at a step:
Other members. Genes: folA (HMPREF9129_1063, G4D3T3)
